A KEGG organism pathway
Organism: Auritidibacter sp. NML130574 (Prokaryotes > Bacteria > Actinomycetota > Auritidibacter)
Genes are placed on KEGG's reference pathway by orthology. The organism may not use every step.
Only part of this genome's gene assignments is listed here.

## Reaction sequence 1
(1) Acetyl-CoA <=> Acetyl phosphate. Acetyl-CoA + Orthophosphate <=> CoA + Acetyl phosphate (R00230, EC 2.3.1.8). Catalysed by phosphate acetyltransferase: DCC27_008470.
(2) Acetyl phosphate <=> Acetate. ATP + Acetate <=> ADP + Acetyl phosphate (R00315, EC 2.7.2.1). Catalysed by acetate kinase: DCC27_008475.

## Further reactions
- Succinate <=> Fumarate. Quinone + Succinate <=> Hydroquinone + Fumarate (R02164, EC 1.3.5.1). Catalysed by succinate dehydrogenase flavoprotein subunit: DCC27_006575; succinate dehydrogenase iron-sulfur subunit: DCC27_006580; succinate dehydrogenase cytochrome b subunit: sdhC (DCC27_006565); succinate dehydrogenase membrane anchor subunit: DCC27_006570.
- Fumarate <=> (S)-Malate. (S)-Malate <=> Fumarate + H2O (R01082, EC 4.2.1.2). Catalysed by fumarate hydratase, class II: DCC27_006380.
- Succinate semialdehyde => 4-Hydroxybutanoic acid. 4-Hydroxybutanoic acid + NADP+ <=> Succinate semialdehyde + H+ + NADPH (R09281, EC 1.1.1.-). Catalysed by succinate semialdehyde reductase (NADPH): DCC27_010395.
- Acetoacetyl-CoA => Acetyl-CoA. 2 Acetyl-CoA <=> CoA + Acetoacetyl-CoA (R00238, EC 2.3.1.9). Catalysed by acetyl-CoA C-acetyltransferase: DCC27_003555, DCC27_004955, DCC27_008390, DCC27_008860.
- Pyruvate => Oxaloacetate. ATP + Pyruvate + HCO3- <=> ADP + Orthophosphate + Oxaloacetate (R00344, EC 6.4.1.1). Catalysed by pyruvate carboxylase: DCC27_004740.
- Succinate => Succinyl-CoA. ATP + Succinate + CoA <=> ADP + Orthophosphate + Succinyl-CoA (R00405, EC 6.2.1.5). Catalysed by succinyl-CoA synthetase alpha subunit: DCC27_007015; succinyl-CoA synthetase beta subunit: DCC27_007020.
- 2-Oxoglutarate => Isocitrate. Isocitrate + NADP+ <=> 2-Oxoglutarate + CO2 + NADPH + H+ (R00267, EC 1.1.1.42). Catalysed by isocitrate dehydrogenase: DCC27_006935.
- Isocitrate => cis-Aconitate. Isocitrate <=> cis-Aconitate + H2O (R01900, EC 4.2.1.3). Catalysed by aconitate hydratase A / 2-methylisocitrate dehydratase: acnA (DCC27_004375).
- cis-Aconitate => Citrate. Citrate <=> cis-Aconitate + H2O (R01325, EC 4.2.1.3). Catalysed by aconitate hydratase A / 2-methylisocitrate dehydratase: acnA.
- Formate + Tetrahydrofolate => 10-Formyltetrahydrofolate. Tetrahydrofolate + Formate + ATP <=> ADP + Orthophosphate + 10-Formyltetrahydrofolate (R00943, EC 6.3.4.3). Catalysed by formate--tetrahydrofolate ligase: DCC27_009580.
- 10-Formyltetrahydrofolate => 5,10-Methenyltetrahydrofolate. 5,10-Methenyltetrahydrofolate + H2O <=> 10-Formyltetrahydrofolate + H+ (R01655, EC 3.5.4.9). Catalysed by methylenetetrahydrofolate dehydrogenase (NADP+) / methenyltetrahydrofolate cyclohydrolase: DCC27_006845.
- 5,10-Methenyltetrahydrofolate => 5,10-Methylenetetrahydrofolate. 5,10-Methylenetetrahydrofolate + NADP+ <=> 5,10-Methenyltetrahydrofolate + NADPH (R01220, EC 1.5.1.5). Catalysed by methylenetetrahydrofolate dehydrogenase (NADP+) / methenyltetrahydrofolate cyclohydrolase: DCC27_006845.
- Acetate => Acetyl-CoA. ATP + Acetate + CoA <=> AMP + Diphosphate + Acetyl-CoA (R00235, EC 6.2.1.1). Catalysed by acetyl-CoA synthetase: DCC27_005730, DCC27_005745, acs (DCC27_007940).

This pathway is Carbon fixation pathways in prokaryotes - Auritidibacter sp. NML130574.
KEGG pathway aul00720
Class: Metabolism > Energy metabolism

## Modules complete in this genome
- Phosphate acetyltransferase-acetate kinase pathway, acetyl-CoA => acetate (M00579)
